(S)-3-hydroxy-3-methylglutaryl-CoA degradation in Colletotrichum chlorophyti

Class: Metabolic intermediate metabolism. Proteins placed by automatic annotation (unreviewed entries).

Sub-pathway: acetoacetate from (S)-3-hydroxy-3-methylglutaryl-CoA
Step 1 of 1: hydroxymethylglutaryl-CoA lyase (EC 4.1.3.4). Genes: CCHL11_03664 (A0A1Q8RSF1)
  (3S)-3-hydroxy-3-methylglutaryl-CoA = acetoacetate + acetyl-CoA [RHEA:24404]
